L-asparagine biosynthesis in Anaerocolumna aminovalerica

Class: Amino-acid biosynthesis. Proteins placed by automatic annotation (unreviewed entries).

Sub-pathway: L-asparagine from L-aspartate (ammonia route)
Step 1 of 1: aspartate--ammonia ligase (EC 6.3.1.1). Genes: asnA (SAMN04489757_11133, A0A1I5EWE0)
  L-aspartate + NH4(+) + ATP = L-asparagine + AMP + diphosphate + H(+) [RHEA:11372]
